7,8-dihydroneopterin triphosphate biosynthesis in Clostridium putrefaciens

Class: Cofactor biosynthesis. Proteins placed by automatic annotation (unreviewed entries).

Sub-pathway: 7,8-dihydroneopterin triphosphate from GTP
Step 1 of 1: GTP cyclohydrolase I (EC 3.5.4.16). Genes: folE (NCTC9836_00560, A0A381J5I3)
  GTP + H2O = 7,8-dihydroneopterin 3'-triphosphate + formate + H(+) [RHEA:17473]
